EIF5A hypusination in Poecilia reticulata

Class: Protein modification. Proteins placed by automatic annotation (unreviewed entries).

Member: deoxyhypusine monooxygenase (EC 1.14.99.29). Genes: DOHH (A0A3P9QA09)
  [eIF5A protein]-deoxyhypusine + AH2 + O2 = [eIF5A protein]-hypusine + A + H2O [RHEA:14101]
